Thymidylate biosynthesis in Cycloclasticus zancles 78-ME

Genome GCF_000442595.1 (Gammaproteobacteria); 5 of 7 orthologous groups present.

- NrdD, Anaerobic ribonucleoside-triphosphate reductase (COG1328; EC 1.1.98.6): CYCME_RS08205 (WP_020932739.1, 930 aa)
- Dcd, dCTP deaminase (COG0717; EC 3.5.4.13): CYCME_RS00835 (WP_015004971.1, 188 aa)
- Dut, dUTP pyrophosphatase (dUTPase) (COG0756; EC 3.6.1.23): CYCME_RS02585 (WP_223253229.1, 152 aa)
- ThyA, Thymidylate synthase (COG0207; EC 2.1.1.45): CYCME_RS02810 (WP_015006682.1, 264 aa)
- Tmk, Thymidylate kinase (COG0125; EC 2.7.4.9): CYCME_RS05415 (WP_020932352.1, 209 aa)
Not found in this genome: Dut2 (COG4508), ThyX (COG1351)
